Organism: Beta vulgaris subsp. vulgaris
Source: MapMan bin assignment (MapMan store resource 534)

Genes assigned to this bin (1):
- bv6_135970_jcyj

MapMan bin: RNA processing > RNA homeostasis > Exosome complex > associated co-factor activities > exoribonuclease (RRP44a)
Identifier: 16.4.2.2.2
Parent bin: RNA processing > RNA homeostasis > Exosome complex > associated co-factor activities
